Aliivibrio_sp__A17_bc61__testmultiplegenomes_RAST_fbamodel_SEED_model (TheMEMOLab/SalmonMicrobialGenomeAtlas_SMGA): Sulfur metabolism
Organism: Aliivibrio sp.
3 reactions and 6 genes.
The model file names no subsystems; reactions are grouped by the subsystem or pathway that their identifiers have in BiGG, VMH, KEGG or MetaCyc, so a group may be only a fragment of its pathway.

reaction | equation | compartment | EC | gene rule | PMID
rxn01416_c0: thiosulfate:cyanide sulfurtranserase | HCN + H2S2O3 ⇌ H+ + Sulfite + Thiocyanate | cytosol_0 | 2.8.1.1 | Aliivibrio_sp._A17_bc61__testmultiplegenomes.RAST.CDS.2199 | -
rxn00623_c0: hydrogen-sulfide:NADP+ oxidoreductase | 3 NADPH + 3 H+ + Sulfite → 3 H2O + 3 NADP + H2S | cytosol_0 | 1.8.1.2, 1.8.2.2 | Aliivibrio_sp._A17_bc61__testmultiplegenomes.RAST.CDS.2635 and Aliivibrio_sp._A17_bc61__testmultiplegenomes.RAST.CDS.2634 | -
rxn05239_c0: adenosine 3 5 bisphosphate sulfite oxidized thioredoxin oxidoreductase 3 phosphoadenosine 5 phosphosulfate forming | 3-phosphoadenylylsulfate + trdrd → Adenosine 3-5-bisphosphate + H+ + Sulfite + trdox | cytosol_0 | 1.8.4.8 | Aliivibrio_sp._A17_bc61__testmultiplegenomes.RAST.CDS.2636 or (Aliivibrio_sp._A17_bc61__testmultiplegenomes.RAST.CDS.3902 or Aliivibrio_sp._A17_bc61__testmultiplegenomes.RAST.CDS.2382) | -

Genes: Aliivibrio_sp._A17_bc61__testmultiplegenomes.RAST.CDS.2635, Aliivibrio_sp._A17_bc61__testmultiplegenomes.RAST.CDS.2634, Aliivibrio_sp._A17_bc61__testmultiplegenomes.RAST.CDS.2199, Aliivibrio_sp._A17_bc61__testmultiplegenomes.RAST.CDS.2636, Aliivibrio_sp._A17_bc61__testmultiplegenomes.RAST.CDS.3902, Aliivibrio_sp._A17_bc61__testmultiplegenomes.RAST.CDS.2382